A KEGG organism pathway
Organism: Campylobacter showae (Prokaryotes > Bacteria > Campylobacterota > Campylobacter)
The steps and any description are KEGG's general ones. This genome's genes are matched to them by orthology.

Reactions
- Phosphatidylcholine => (9Z,12Z,15Z)-Octadecatrienoic acid. Phosphatidylcholine + H2O <=> 1-Acyl-sn-glycero-3-phosphocholine + (9Z,12Z,15Z)-Octadecatrienoic acid (R07859, EC 3.1.1.4). Catalysed by phospholipase A1/A2: pldA (CSHOW_0246).
- Phosphatidylcholine => (9Z,12Z,15Z)-Octadecatrienoic acid. Phosphatidylcholine + H2O <=> 2-Acyl-sn-glycero-3-phosphocholine + (9Z,12Z,15Z)-Octadecatrienoic acid (R07860, EC 3.1.1.32). Catalysed by phospholipase A1/A2: pldA.

Compounds on the reference map, across all species
Phosphatidylcholine; (9S,13S,15Z)-12-Oxophyto-10,15-dienoate; (9Z,15Z)-(13S)-12,13-Epoxyoctadeca-9,11,15-trienoic acid; (9S,13S,15Z)-12-Oxo-10,11-dihydrophyto-15-enoate; 13(S)-HPOT; (9Z,12Z,15Z)-Octadecatrienoic acid; (-)-Jasmonic acid; 3-Hexenol; Methyl jasmonate; Stearidonic acid; Traumatic acid; Traumatin; 3-Hexenal; 12-Oxo-9(Z)-dodecenoic acid; 13(S)-HOT; (+)-7-Isojasmonic acid; (+)-7-Isomethyljasmonate; Etherolenic acid; Colnelenic acid; 9(S)-HPOT; 9-Oxononanoic acid; 3,6-Nonadienal; 9,10-EOT; 10-OPDA; 9(S)-HOT; OPC8-CoA; trans-2-Enoyl-OPC8-CoA; 3-Oxo-OPC8-CoA; OPC6-CoA; trans-2-Enoyl-OPC6-CoA; 3-Oxo-OPC6-CoA; OPC4-CoA; trans-2-Enoyl-OPC4-CoA; 3-Oxo-OPC4-CoA; (+)-7-Isojasmonic acid CoA; 2(R)-HPOT; 2(R)-HOT; Heptadecatrienal; Norlinolenic acid; Volicitin; 17-Hydroxylinolenic acid; (3Z)-Hex-3-en-1-yl acetate; 9-Hydroxy-12-oxo-10(E),15(Z)-octadecadienoic acid; 9-Hydroxy-12-oxo-15(Z)-octadecenoic acid

Name of this pathway: alpha-Linolenic acid metabolism - Campylobacter showae
KEGG pathway csho00592
Class: Metabolism > Lipid metabolism
